Organism: Oryza sativa ssp. indica
Source: MapMan bin assignment (PLAZA 5.0)

Homogalacturonan (49):
OsR498G0714966900.01, OsR498G0409101200.01, OsR498G0613293100.01, OsR498G0816215800.01, OsR498G0100781700.01, OsR498G0408884200.01, OsR498G0100490700.01, OsR498G0509979300.01, OsR498G0408693400.01, OsR498G0100780000.01, OsR498G1120730000.01, OsR498G0305767200.01, OsR498G0204562700.01, OsR498G1018685200.01, OsR498G0203439000.01, OsR498G0511203700.01, OsR498G0102125500.01, OsR498G0714733400.01, OsR498G1220854200.01, OsR498G0102454200.01, OsR498G0510656300.01, OsR498G0204892400.01, OsR498G1119488700.01, OsR498G0100740100.01, OsR498G0409047200.01,
OsR498G0815445900.01, OsR498G0511073400.01, OsR498G1119549500.01, OsR498G0917848800.01, OsR498G0101976000.01, OsR498G0100568000.01, OsR498G0101601800.01, OsR498G0306119900.01, OsR498G0917518800.01, OsR498G1221889200.01, OsR498G0816215500.01, OsR498G0917849000.01, OsR498G1120730400.01, OsR498G0100162600.01, OsR498G0715007300.01, OsR498G0305798400.01, OsR498G0409356300.01, OsR498G0815399600.01, OsR498G0408617100.01, OsR498G0714945200.01, OsR498G1119348600.01, OsR498G0917977900.01, OsR498G0305878200.01, OsR498G0714879300.01

Rhamnogalacturonan I (46):
OsR498G0100226700.01, OsR498G1220874300.01, OsR498G0612997600.01, OsR498G1120707800.01, OsR498G0305294400.01, OsR498G0305600000.01, OsR498G1119859700.01, OsR498G1119370100.01, OsR498G0612976300.01, OsR498G0511263000.01, OsR498G1018495200.01, OsR498G0714593500.01, OsR498G1220874100.01, OsR498G0305835200.01, OsR498G1221434400.01, OsR498G0612146400.01, OsR498G1119838200.01, OsR498G0204640800.01, OsR498G0305870800.01, OsR498G0511236100.01, OsR498G0203229800.01, OsR498G0816581900.01, OsR498G0917878700.01, OsR498G1220875300.01, OsR498G0612303700.01,
OsR498G0612810100.01, OsR498G0100730500.01, OsR498G0101400900.01, OsR498G1119368100.01, OsR498G1220931300.01, OsR498G0305610500.01, OsR498G1119414500.01, OsR498G0917677600.01, OsR498G0409354400.01, OsR498G1119836400.01, OsR498G1119368700.01, OsR498G0204788600.01, OsR498G0408953800.01, OsR498G1119861900.01, OsR498G0305283000.01, OsR498G1120757100.01, OsR498G0714991300.01, OsR498G0204688900.01, OsR498G0407911400.01, OsR498G0100753700.01, OsR498G0101174400.01

Rhamnogalacturonan II (4):
OsR498G0203004900.01, OsR498G0510755300.01, OsR498G0511339600.01, OsR498G1221111900.01

Xylogalacturonan (4):
OsR498G0204293200.01, OsR498G0407445500.01, OsR498G0611712800.01, OsR498G0713658500.01

Modification and degradation (27):
OsR498G0100800900.01 OsR498G0102496800.01 OsR498G0102497400.01 OsR498G0102497600.01 OsR498G0102782800.01 OsR498G0203217000.01 OsR498G0204607500.01 OsR498G0307245500.01 OsR498G0407528100.01 OsR498G0409226700.01 OsR498G0409268700.01 OsR498G0509591700.01 OsR498G0510352000.01 OsR498G0511397800.01 OsR498G0611614200.01 OsR498G0611616300.01 OsR498G0611617100.01 OsR498G0612841700.01 OsR498G0713726400.01 OsR498G0713727200.01 OsR498G0714817700.01 OsR498G0815647100.01 OsR498G0815964500.01 OsR498G0917165300.01 OsR498G1018700800.01
OsR498G1018840200.01 OsR498G1019147200.01

MapMan bin: Cell wall organisation > pectin
Identifier: 21.3
Parent bin: Cell wall organisation
Child terms with annotated genes: Cell wall organisation > pectin > homogalacturonan (49); Cell wall organisation > pectin > rhamnogalacturonan I (46); Cell wall organisation > pectin > rhamnogalacturonan II (4); Cell wall organisation > pectin > xylogalacturonan (4); Cell wall organisation > pectin > modification and degradation (27)
